Biosynthesis of maresin-like SPMs

Organism: Mus musculus
Source: Reactome R-MMU-9027307; GO: long-chain fatty acid biosynthetic process (GO:0042759)

Inferred computationally, by protein orthology, from the curated human pathway; names of forms and residue numbers follow that pathway's proteins.

References, PMID: 22374140, 17476353, 25200603, 21112969, 19965612, 21839062, 28630109, 19138453

Part of: Biosynthesis of maresins

Steps, following the curated links (steps without a link are placed after those that make their inputs):

Step 1: CYPs hydroxylate DHA to 14(R)-HDHA
Inputs: H+ + NADPH + DHA + O2
Outputs: H2O + 14(R)-HDHA + NADP+
Takes place in: cytosol
Catalysed by: CYP1A2,2C8,2C9,2D6,2E1,3A4 [endoplasmic reticulum membrane], monooxygenase activity
Where:
  DHA = (4Z,7Z,10Z,13Z,16Z,19Z)-docosahexaenoate
  14(R)-HDHA = (14R)-HDoHE(1-)
  CYP1A2,2C8,2C9,2D6,2E1,3A4 = any of CYP1A2, Homologues of CYP2C19, CYP2C19 (Cyp2c66), CYP2D6 (Cyp2d22), CYP2E1, Homologues of CYP3A4
  Homologues of CYP2C19 = any of CYP2C19 (Cyp2c65), CYP2C19 (Cyp2c66)
  Homologues of CYP3A4 = any of CYP3A4 (Cyp3a57), CYP3A4 (Cyp3a59), CYP3A4 (Cyp3a25), CYP3A4 (Cyp3a11), CYP3A4 (Cyp3a13), CYP3A4 (Cyp3a16), CYP3A4 (Cyp3a44), CYP3A4 (Cyp3a41a)
References, PMID: 25200603
Next: step 2

Step 2: CYP2E1 oxidises 14(R)-HDHA to 14(R),21(R)-diHDHA and 14(R),21(S)-diHDHA
Inputs: NADPH + H+ + O2 + 14(R)-HDHA
Outputs: H2O + 14(R),21(S/R)-diHDHA + NADP+
Takes place in: cytosol
Catalysed by: CYP2E1 [endoplasmic reticulum membrane], monooxygenase activity
Where:
  14(R),21(S/R)-diHDHA = any of 14(R),21(S)-diHDHA, 14(R),21(R)-diHDHA
  14(R),21(S)-diHDHA = (4Z,7Z,10Z,12E,14R,16Z,19Z,21S)-dihydroxydocosahexaenoate
  14(R),21(R)-diHDHA = (4Z,7Z,10Z,12E,14R,16Z,19Z,21R)-dihydroxydocosahexaenoate
References, PMID: 20631419, 19965612, 8509425

Step 3: CYP2E1 oxidises 14(S)-HDHA to 14(S),21(R)-diHDHA and 14(S),21(S)-diHDHA
Inputs: NADPH + H+ + O2 + 14(S)-HDHA
Outputs: 14(S),21(S/R)-diHDHA + H2O + NADP+
Takes place in: cytosol
Catalysed by: CYP2E1 [endoplasmic reticulum membrane], monooxygenase activity
Where:
  14(S)-HDHA = (14S)-HDoHE(1-)
  14(S),21(S/R)-diHDHA = any of 14(S),21(S)-diHDHA, 14(S),21(R)-diHDHA
  14(S),21(S)-diHDHA = (4Z,7Z,10Z,12E,14S,16Z,19Z,21S)-dihydroxydocosahexaenoate
  14(S),21(R)-diHDHA = (4Z,7Z,10Z,12E,14S,16Z,19Z,21R)-dihydroxydocosahexaenoate
References, PMID: 21112969, 15501429, 19965612, 21839062, 8509425

Members (13): Cyp1a2, Cyp2c65, Cyp2c66, Cyp2d22, Cyp2e1, Cyp3a11, Cyp3a13, Cyp3a16, Cyp3a25, Cyp3a41a, Cyp3a44, Cyp3a57, Cyp3a59